Clusters of the STRING functional association network
Organism: Cynara cardunculus var. scolymus

Mostly uncharacterized, incl. Protein PSK SIMULATOR, and QWRF family: Ccrd_025907, Ccrd_008460, Ccrd_006228, Ccrd_005525, Ccrd_004483, Ccrd_002720, Ccrd_001212, Ccrd_023815, Ccrd_021734, Ccrd_021607, Ccrd_019964, Ccrd_016443, Ccrd_015194, Ccrd_010531, Ccrd_010576, MLO-7, Ccrd_018069, Ccrd_016059, Ccrd_010813, Ccrd_010008, Ccrd_008778, Ccrd_007556, Ccrd_002034, Ccrd_022064, Ccrd_013845, Ccrd_013151
Mixed, incl. Protein PSK SIMULATOR, and QLQ is named after the conserved Gln, Leu, Gln motif. QLQ is found at the N-terminus of SWI2/SNF2 protein, which has been shown to be involved in protein-protein interactions. QLQ has been postulated to be involved in mediating protein interactions ...: Ccrd_025907, Ccrd_008460, Ccrd_006228, Ccrd_005525, Ccrd_004483, Ccrd_002720, Ccrd_021734, Ccrd_021607, Ccrd_019964, Ccrd_016443, Ccrd_015194, Ccrd_010531, Ccrd_010576, Ccrd_016059, Ccrd_010813, Ccrd_008778, Ccrd_007556, Ccrd_013845, Ccrd_013151
Mixed, incl. Zinc finger protein GIS3/ZFP5/ZFP6, and Protein PSK SIMULATOR: Ccrd_005525, Ccrd_004483, Ccrd_002720, Ccrd_021607, Ccrd_019964, Ccrd_016059, Ccrd_010813, Ccrd_008778, Ccrd_013845, Ccrd_013151
Mixed, incl. Zinc finger protein GIS3/ZFP5/ZFP6, and Ethylene insensitive 3-like protein, DNA-binding domain superfamily: Ccrd_005525, Ccrd_021607, Ccrd_016059, Ccrd_008778, Ccrd_013151
Mixed, incl. Clathrin light chain, and Protein PSK SIMULATOR: Ccrd_025907, Ccrd_008460, Ccrd_006228, Ccrd_016443, Ccrd_010576
Mixed, incl. Jasmonic acid and ethylene-dependent systemic resistance, and Calmodulin-binding: Ccrd_023815, MLO-7, Ccrd_018069, Ccrd_010008, Ccrd_022064
Methyl jasmonate esterase activity, and Bacterial extracellular solute-binding proteins, family 3: Ccrd_016874, Ccrd_011568, Ccrd_007950, Ccrd_004854, Ccrd_018325
Mixed, incl. Apoptotic protease-activating factors, helical domain, and Cytochrome b561 and DOMON domain-containing protein: Ccrd_025759, Ccrd_008839, Ccrd_019747, Ccrd_017612, Ccrd_017613, Ccrd_017395, Ccrd_009241, Ccrd_026212, Ccrd_019651, Ccrd_017854
Ternary complex factor MIP1, leucine-zipper, and Apoptotic protease-activating factors, helical domain: Ccrd_025759, Ccrd_008839, Ccrd_019747, Ccrd_017395, Ccrd_026212
Mixed, incl. Phytocyanin, and NAD(P)H oxidase H2O2-forming activity: Ccrd_026854, Ccrd_026727, Ccrd_007438, Ccrd_006869, Ccrd_006065, Ccrd_006064, Ccrd_004317, Ccrd_003044, Ccrd_002998, Ccrd_002301, Ccrd_001379, Ccrd_000451, Ccrd_000453, Ccrd_022111, Ccrd_021396, Ccrd_020656, Ccrd_020247, Ccrd_017890, Ccrd_016944, Ccrd_014903, Ccrd_014050, Ccrd_012877, Ccrd_012164, Ccrd_011478, Ccrd_010269, Ccrd_010289, Ccrd_024681, Ccrd_005705, Ccrd_003617, Ccrd_020995, Ccrd_017520, Ccrd_010526, Ccrd_025350, Ccrd_007943, Ccrd_002493, Ccrd_023837, Ccrd_016022, Ccrd_009257
Mixed, incl. Phytocyanin, and Chloroplast enhancing stress tolerance protein: Ccrd_026854, Ccrd_026727, Ccrd_007438, Ccrd_006065, Ccrd_006064, Ccrd_004317, Ccrd_002998, Ccrd_001379, Ccrd_022111, Ccrd_021396, Ccrd_020656, Ccrd_020247, Ccrd_017890, Ccrd_016944, Ccrd_014903, Ccrd_012877, Ccrd_012164, Ccrd_011478, Ccrd_010269, Ccrd_024681, Ccrd_005705, Ccrd_003617, Ccrd_020995, Ccrd_017520, Ccrd_010526, Ccrd_007943, Ccrd_002493, Ccrd_023837, Ccrd_009257
Mixed, incl. Phytocyanin, and Response to calcium ion: Ccrd_026854, Ccrd_007438, Ccrd_006065, Ccrd_004317, Ccrd_002998, Ccrd_001379, Ccrd_022111, Ccrd_020656, Ccrd_020247, Ccrd_017890, Ccrd_016944, Ccrd_012877, Ccrd_012164, Ccrd_011478, Ccrd_024681, Ccrd_003617, Ccrd_020995, Ccrd_017520, Ccrd_007943, Ccrd_002493, Ccrd_023837
Mixed, incl. Response to calcium ion, and Protein WAVE-DAMPENED 2-like: Ccrd_026854, Ccrd_006065, Ccrd_004317, Ccrd_002998, Ccrd_020247, Ccrd_017890, Ccrd_016944, Ccrd_012164, Ccrd_011478, Ccrd_024681, Ccrd_003617
Mixed, incl. Response to calcium ion, and Phytocyanin: Ccrd_026854, Ccrd_006065, Ccrd_002998, Ccrd_020247, Ccrd_016944
Mixed, incl. Protein WAVE-DAMPENED 2-like, and High-affinity nitrate transporter: Ccrd_004317, Ccrd_012164, Ccrd_011478, Ccrd_024681, Ccrd_003617
Mixed, incl. COBRA, plant, and CSC1/OSCA1-like, N-terminal transmembrane domain: Ccrd_001379, Ccrd_022111, Ccrd_020656, Ccrd_012877, Ccrd_017520, Ccrd_007943, Ccrd_002493
Chloroplast enhancing stress tolerance protein, and Probable lipid transfer: Ccrd_026727, Ccrd_021396, Ccrd_010269, Ccrd_010526, Ccrd_009257
Mixed, incl. SCAR/WAVE family, and NAD(P)H oxidase H2O2-forming activity: Ccrd_003044, Ccrd_002301, Ccrd_000451, Ccrd_000453, Ccrd_014050, Ccrd_010289
Mixed, incl. Multiprotein bridging factor 1, and Positive regulation of brassinosteroid mediated signaling pathway: Ccrd_024977, Ccrd_007926, Ccrd_020460, Ccrd_013551, Ccrd_024478, Ccrd_023996
Mixed, incl. PGG domain, and AWPM-19-like: Ccrd_024863, Ccrd_024769, Ccrd_026213, Ccrd_007690, Ccrd_007025, Ccrd_005960, Ccrd_005944, Ccrd_005932, Ccrd_013333, Ccrd_012752, Ccrd_008580
AWPM-19-like, and PGG domain: Ccrd_024769, Ccrd_007025, Ccrd_005960, Ccrd_013333, Ccrd_012752, Ccrd_008580
Mixed, incl. Interactor of constitutive active ROPs, and Protein Networked (NET), actin-binding (NAB) domain: Ccrd_024863, Ccrd_026213, Ccrd_007690, Ccrd_005944, Ccrd_005932
Mixed, incl. FDF domain, and Nuclear lamina: Ccrd_005371, Ccrd_001599, Ccrd_017626, Ccrd_017382, Ccrd_016849, Ccrd_012587
Mixed, incl. NFD6/NOXY2-like, and Phloem protein 2: Ccrd_024410, Ccrd_008394, Ccrd_007589, Ccrd_007514, Ccrd_006599, Ccrd_005402, Ccrd_005255, Ccrd_004509, Ccrd_003608, Ccrd_002860, Ccrd_002807, Ccrd_002392, Ccrd_001083, Ccrd_000212, Ccrd_023428, Ccrd_023259, Ccrd_021737, Ccrd_021790, Ccrd_021623, Ccrd_021426, Ccrd_021345, Ccrd_020940, Ccrd_018396, Ccrd_017412, Ccrd_017356, Ccrd_015983, Ccrd_015621, Ccrd_015545, Ccrd_014582, Ccrd_014402, Ccrd_014226, Ccrd_013775, Ccrd_012858, Ccrd_012634, Ccrd_012222, Ccrd_011162, Ccrd_011129, Ccrd_010864, Ccrd_025589, Ccrd_025590, Ccrd_025813, Ccrd_008908, Ccrd_007284, Ccrd_007669, Ccrd_002066, Ccrd_002006, Ccrd_023142, Ccrd_020715, Ccrd_020025, Ccrd_019472, Ccrd_019312, Ccrd_016646, Ccrd_010191, Ccrd_005089, Ccrd_000662, Ccrd_022666, Ccrd_018264, Ccrd_013377
Mixed, incl. Phloem protein 2, and NFD6/NOXY2-like: Ccrd_024410, Ccrd_007589, Ccrd_007514, Ccrd_006599, Ccrd_005402, Ccrd_005255, Ccrd_004509, Ccrd_003608, Ccrd_002860, Ccrd_002807, Ccrd_002392, Ccrd_001083, Ccrd_000212, Ccrd_023259, Ccrd_021737, Ccrd_021790, Ccrd_021623, Ccrd_021426, Ccrd_020940, Ccrd_018396, Ccrd_017412, Ccrd_017356, Ccrd_015621, Ccrd_015545, Ccrd_014582, Ccrd_014226, Ccrd_013775, Ccrd_012858, Ccrd_012222, Ccrd_011129, Ccrd_010864, Ccrd_025589, Ccrd_025590, Ccrd_025813, Ccrd_007284, Ccrd_007669, Ccrd_002006, Ccrd_023142, Ccrd_020715, Ccrd_020025, Ccrd_019472, Ccrd_019312, Ccrd_010191, Ccrd_005089, Ccrd_022666, Ccrd_018264, Ccrd_013377
Mixed, incl. NFD6/NOXY2-like, and Phloem protein 2: Ccrd_024410, Ccrd_007514, Ccrd_006599, Ccrd_005402, Ccrd_005255, Ccrd_004509, Ccrd_002860, Ccrd_002807, Ccrd_002392, Ccrd_001083, Ccrd_023259, Ccrd_021737, Ccrd_021790, Ccrd_021623, Ccrd_021426, Ccrd_018396, Ccrd_017412, Ccrd_015545, Ccrd_014582, Ccrd_014226, Ccrd_013775, Ccrd_012858, Ccrd_012222, Ccrd_010864, Ccrd_025589, Ccrd_025590, Ccrd_007669, Ccrd_002006, Ccrd_023142, Ccrd_020715, Ccrd_019472, Ccrd_019312, Ccrd_010191, Ccrd_005089, Ccrd_022666, Ccrd_018264, Ccrd_013377
Mixed, incl. NFD6/NOXY2-like, and Wound-induced protein: Ccrd_007514, Ccrd_005402, Ccrd_004509, Ccrd_002807, Ccrd_002392, Ccrd_001083, Ccrd_021790, Ccrd_017412, Ccrd_015545, Ccrd_014582, Ccrd_013775, Ccrd_012858, Ccrd_025589, Ccrd_007669, Ccrd_002006, Ccrd_023142, Ccrd_020715, Ccrd_019472, Ccrd_005089, Ccrd_022666, Ccrd_018264, Ccrd_013377
Mixed, incl. NFD6/NOXY2-like, and At3g27210-like: Ccrd_004509, Ccrd_002392, Ccrd_001083, Ccrd_017412, Ccrd_015545, Ccrd_014582, Ccrd_025589, Ccrd_007669, Ccrd_002006, Ccrd_023142, Ccrd_020715, Ccrd_005089
Mixed, incl. NFD6/NOXY2-like, and Pyroglutamyl peptidase: Ccrd_004509, Ccrd_002392, Ccrd_017412, Ccrd_014582, Ccrd_002006, Ccrd_023142, Ccrd_020715
Mixed, incl. At3g27210-like, and NFD6/NOXY2-like: Ccrd_001083, Ccrd_015545, Ccrd_025589, Ccrd_007669, Ccrd_005089
Mixed, incl. Wound-induced protein, and NFD6/NOXY2-like: Ccrd_007514, Ccrd_005402, Ccrd_002807, Ccrd_022666, Ccrd_018264, Ccrd_013377
Mostly uncharacterized, incl. At3g27210-like, and NADH-ubiquinone reductase complex 1 MLRQ subunit: Ccrd_024410, Ccrd_002860, Ccrd_023259, Ccrd_021623, Ccrd_018396, Ccrd_014226, Ccrd_012222, Ccrd_010864, Ccrd_025590, Ccrd_019312, Ccrd_010191
Mixed, incl. Phloem protein 2, and Isopenicillin N synthase-like superfamily: Ccrd_002860, Ccrd_023259, Ccrd_010864, Ccrd_025590, Ccrd_010191
Mixed, incl. Zeta toxin domain, and Diacylglycerol cholinephosphotransferase activity: Ccrd_007589, Ccrd_000212, Ccrd_020940, Ccrd_015621, Ccrd_011129, Ccrd_025813, Ccrd_007284, Ccrd_020025
Mixed, incl. Pseudouridine synthase, catalytic domain superfamily, and Alpha/beta knot methyltransferases: Ccrd_024770, Ccrd_024441, Ccrd_024884, Ccrd_008246, Ccrd_008247, Ccrd_008245, Ccrd_008244, Ccrd_008053, Ccrd_006197, Ccrd_005713, Ccrd_005463, Ccrd_005288, Ccrd_005009, Ccrd_004079, Ccrd_003885, Ccrd_002964, Ccrd_000277, Ccrd_000063, Ccrd_023664, Ccrd_022448, Ccrd_022020, Ccrd_022030, Ccrd_020653, Ccrd_019829, Ccrd_019016, Ccrd_017975, Ccrd_016683, Ccrd_012098, Ccrd_010319, Ccrd_010134, Ccrd_008265, Ccrd_000765, Ccrd_022141, Ccrd_020056, Ccrd_020041, Ccrd_019018, Ccrd_014269, Ccrd_012810, Ccrd_022865, Ccrd_022018, Ccrd_018983, Ccrd_011872, Ccrd_010585
Mixed, incl. Plant specific eukaryotic initiation factor 4B, and NFD6/NOXY2-like: Ccrd_023428, Ccrd_021345, Ccrd_015983, Ccrd_014402, Ccrd_012634, Ccrd_011162, Ccrd_008908, Ccrd_002066, Ccrd_016646, Ccrd_000662
Mixed, incl. RNA pseudouridylate synthase, and Alpha/beta knot methyltransferases: Ccrd_024770, Ccrd_024441, Ccrd_008246, Ccrd_008247, Ccrd_008245, Ccrd_008244, Ccrd_008053, Ccrd_005713, Ccrd_005288, Ccrd_005009, Ccrd_004079, Ccrd_002964, Ccrd_000277, Ccrd_000063, Ccrd_023664, Ccrd_022448, Ccrd_020653, Ccrd_019829, Ccrd_017975, Ccrd_016683, Ccrd_012098, Ccrd_010319, Ccrd_010134, Ccrd_008265, Ccrd_000765, Ccrd_020041, Ccrd_014269, Ccrd_022865, Ccrd_018983, Ccrd_011872, Ccrd_010585
Mixed, incl. Bulb-type lectin domain: Ccrd_023428, Ccrd_021345, Ccrd_012634, Ccrd_011162, Ccrd_000662
Mixed, incl. Arabinogalactan peptide, and Domain of unknown function DUF630: Ccrd_024333, Ccrd_026508, Ccrd_026349, Ccrd_025274, Ccrd_005031, Ccrd_004086, Ccrd_003495, Ccrd_001865, Ccrd_020521, Ccrd_020523, Ccrd_016313, Ccrd_015007, Ccrd_007988, Ccrd_006169, Ccrd_005732, Ccrd_017750, Ccrd_024086, Ccrd_006148, Ccrd_009513
Mixed, incl. Arabinogalactan peptide, and Domain of unknown function DUF630: Ccrd_026508, Ccrd_026349, Ccrd_025274, Ccrd_005031, Ccrd_004086, Ccrd_016313, Ccrd_015007, Ccrd_006169, Ccrd_005732, Ccrd_006148, Ccrd_009513
